Organism: Allium sativum
Source: MapMan bin assignment (PLAZA 5.0)

Genes assigned to this bin (1):
- Asa4G05635

MapMan bin: RNA biosynthesis > organelle machinery > RNA polymerase activities > plastid-encoded RNA polymerase (PEP) complex > essential co-factor components > component PAP3/TAC10
Identifier: 15.6.1.2.2.3
Parent bin: RNA biosynthesis > organelle machinery > RNA polymerase activities > plastid-encoded RNA polymerase (PEP) complex > essential co-factor components
